Alpha-ribazole biosynthesis in Acinetobacter pittii PHEA-2

Class: Nucleoside biosynthesis. Proteins placed by automatic annotation (unreviewed entries).

Sub-pathway: alpha-ribazole from 5,6-dimethylbenzimidazole
Step 1 of 2: nicotinate-nucleotide--dimethylbenzimidazole phosphoribosyltransferase (EC 2.4.2.21). Genes: cobT (BDGL_001019, F0KN03)
  5,6-dimethylbenzimidazole + nicotinate beta-D-ribonucleotide = alpha-ribazole 5'-phosphate + nicotinate + H(+) [RHEA:11196]
